Protein homeostasis > proteolysis > serine-type peptidase activities > S16-class protease (LON)
Chara braunii, MapMan bin assignment (PLAZA 5.0)

Identifier: 19.4.2.4
Parent bin: Protein homeostasis > proteolysis > serine-type peptidase activities

Genes assigned to this bin (8):
CBR_g8224, CBR_g51048, CBR_g48772, CBR_g31124, CBR_g46856, CBR_g37235, CBR_g21950, CBR_g31121
